A KEGG organism pathway
Organism: Opisthorchis viverrini (Southeast Asian liver fluke) (Eukaryotes > Animals > other Protostomes > Flatworms)
Projected from a reference pathway through KEGG orthologs, so not all of it need apply to this organism.
Only part of this genome's gene assignments is listed here.

## Genes
  T265_04895: hypothetical protein [K00654; EC 2.3.1.50]
  T265_05389: hypothetical protein [K00654; EC 2.3.1.50]
  T265_08039: hypothetical protein [K00720; EC 2.4.1.80]
  T265_09434: hypothetical protein [K01349; EC 3.4.21.75]
  T265_03344: hypothetical protein [K01745; EC 4.3.1.3]
  T265_09555: hypothetical protein [K03456]
  T265_12690: hypothetical protein [K03456]
  T265_15075: hypothetical protein [K03456]
  T265_10138: hypothetical protein [K04354]
  T265_10978: hypothetical protein [K04354]
  T265_03816: hypothetical protein [K04708; EC 1.1.1.102]
  T265_02612: hypothetical protein [K06237]
  T265_03405: hypothetical protein [K08664; EC 3.4.21.-]
  T265_10158: hypothetical protein [K08745; EC 6.2.1.-]
  T265_10168: hypothetical protein [K08745; EC 6.2.1.-]
  T265_08976: hypothetical protein [K10247; EC 2.3.1.199]
  T265_01951: hypothetical protein [K11583]
  T265_03736: hypothetical protein [K11583]
  T265_05701: hypothetical protein [K11584]
  T265_07660: hypothetical protein [K17108; EC 3.2.1.45]

Name of this pathway: Cornified envelope formation - Opisthorchis viverrini (Southeast Asian liver fluke)
KEGG pathway ovi04382
Class: Organismal Systems > Development and regeneration
